Cell cycle organisation > cell cycle control > cyclin-dependent regulation > cyclin-dependent protein kinase complex > catalytic component CDKA
Trochodendron aralioides, MapMan bin assignment (PLAZA 5.0)

Identifier: 13.1.1.2.1
Parent bin: Cell cycle organisation > cell cycle control > cyclin-dependent regulation > cyclin-dependent protein kinase complex

Genes assigned to this bin (3):
- TAR371G0670
- TAR374G1301
- TAR629G3144
